Acetyl-CoA biosynthesis in Adlercreutzia rubneri

Class: Metabolic intermediate biosynthesis. Proteins placed by automatic annotation (unreviewed entries).

Sub-pathway: acetyl-CoA from acetate
Step 1 of 2: acetate kinase (EC 2.7.2.1). Genes: ackA (GO707_00665, A0A7K1T2A0), ackA (GO707_07395, A0A7K1T5Y1)
  acetate + ATP = acetyl phosphate + ADP [RHEA:11352]
